One subsystem of Cryptococcus neoformans var. grubii H99 (sysyboom/iCNG99), a genome-scale metabolic model of Cryptococcus neoformans: 8 reactions and 10 genes.

1. R05918_c, EC 2.3.-.-
   Palmitoyl-CoA + (GlcN)1(Ino-P)1 => (GlcN)1(Ino(acyl)-P)1 + CoA  (cytoplasm)
   Genes: CNAG_04187
   Note: homology;annotation

2. R05917_ex, EC 3.5.1.89
   H2O + (GlcNAc)1(Ino-P)1 => (GlcN)1(Ino-P)1 + Acetate  (extracellular)
   Genes: CNAG_03026
   Note: homology;annotation

3. R05922_c, EC 2.4.1.-
   (GlcN)1(Ino(acyl)-P)1(Man)2(EtN)1(P)1 + Dolichyl phosphate D-mannose => (GlcN)1(Ino(acyl)-P)1(Man)3(EtN)1(P)1 + Dolichyl phosphate  (cytoplasm)
   Genes: CNAG_02892
   Note: homology;annotation

4. R08107_c
   Phosphatidylethanolamine + (GlcN)1(Ino(acyl)-P)1(Man)3(EtN)1(P)1 => (GlcN)1(Ino(acyl)-P)1(Man)3(EtN)2(P)2 + 1,2-Diacyl-sn-glycerol  (cytoplasm)
   Genes: CNAG_02356 or CNAG_05617
   Note: homology;annotation

5. R12702_c
   Phosphatidylethanolamine + (GlcN)1(Ino(acyl)-P)1(Man)3(EtN)2(P)2 => G13152 + 1,2-Diacyl-sn-glycerol  (cytoplasm)
   Genes: CNAG_02356

6. UDP-N-acetyl-D-glucosamine:phosphatidylinositol N-acetyl-D-glucosaminyltransferase, EC 2.4.1.198
   UDP-N-acetyl-alpha-D-glucosamine + 1-Phosphatidyl-D-myo-inositol => UDP + (GlcNAc)1(Ino-P)1  (cytoplasm)
   Genes: CNAG_01107 or CNAG_05574 or CNAG_01386 or CNAG_04574 or CNAG_05413
   Note: homology;annotation

7. UDP-N-acetyl-D-glucosamine:phosphatidylinositol N-acetyl-D-glucosaminyltransferase, EC 2.4.1.198
   UDP-N-acetyl-alpha-D-glucosamine + 1-Phosphatidyl-D-myo-inositol => UDP + (GlcNAc)1(Ino-P)1  (endoplasmic reticulum)
   Genes: CNAG_01107 or CNAG_05574 or CNAG_01386 or CNAG_04574 or CNAG_05413
   Note: homology;annotation

8. R05917_er, EC 3.5.1.89
   H2O + (GlcNAc)1(Ino-P)1 => (GlcN)1(Ino-P)1 + Acetate  (endoplasmic reticulum)
   Genes: CNAG_03026
   Note: homology;annotation

Subsystem: Glycosylphosphatidylinositol (GPI)-anchor biosynthesis